One subsystem of EMBL GEMs Patulibacter medicamentivorans I11, a genome-scale metabolic model of Patulibacter medicamentivorans I11: 17 reactions and 24 genes.
The model file names no subsystems; reactions are grouped by the subsystem or pathway that their identifiers have in BiGG, VMH, KEGG or MetaCyc, so a group may be only a fragment of its pathway.

reaction | equation | compartment | EC | gene rule | PMID
Calcium transport via ABC system | ATP [cytosol] + H2O [cytosol] + Calcium [extracellular space] => ADP [cytosol] + Calcium [cytosol] + H+ [cytosol] + Phosphate [cytosol] | several | 3.6.3.8 | WP_007570636.1 | -
Cytochrome oxidase bd (plastocianine-8  2 protons) (periplasm) | 0.5 O2 + Plastoquinol => H2O + Plastoquinone | periplasm | - | - | -
Dimethyl sulfoxide reductase (Demethylmenaquinol 8) | 2-Demethylmenaquinol 8 [cytosol] + Dimethyl sulfoxide [extracellular space] => 2-Demethylmenaquinone 8 [cytosol] + Dimethyl sulfide [extracellular space] + H2O [extracellular space] | several | - | - | -
Glucose dehydrogenase (ubiquinone-8 as acceptor) | Ubiquinone-8 [cytosol] + D-Glucose [extracellular space] + H2O [extracellular space] => Ubiquinol-8 [cytosol] + D-Gluconate [extracellular space] + H+ [extracellular space] | several | - | WP_081488435.1 | -
Glucose dehydrogenase (ubiquinone-8 as acceptor) (periplasm) | Ubiquinone-8 [cytosol] + D-Glucose [periplasm] + H2O [periplasm] => Ubiquinol-8 [cytosol] + D-Gluconate [periplasm] + H+ [periplasm] | several | - | WP_081488435.1 | -
NADH dehydrogenase (ubiquinone-8 ) | H+ + Nicotinamide adenine dinucleotide - reduced + Ubiquinone-8 => Nicotinamide adenine dinucleotide + Ubiquinol-8 | cytosol | - | WP_007575752.1 | -
NADPH Quinone Reductase (Ubiquinone-8) | H+ + Nicotinamide adenine dinucleotide phosphate - reduced + Ubiquinone-8 => Nicotinamide adenine dinucleotide phosphate + Ubiquinol-8 | cytosol | - | WP_007578480.1 or WP_050897044.1 | -
NAD transhydrogenase | Nicotinamide adenine dinucleotide + Nicotinamide adenine dinucleotide phosphate - reduced => Nicotinamide adenine dinucleotide - reduced + Nicotinamide adenine dinucleotide phosphate | cytosol | 1.6.1.3 | WP_007577342.1 and WP_007577344.1 and WP_050897299.1 | -
Nitrate reductase (Ubiquinol-8) | 2 H+ [cytosol] + Nitrate [cytosol] + Ubiquinol-8 [cytosol] => H2O [cytosol] + Nitrite [cytosol] + Ubiquinone-8 [cytosol] + 2 H+ [extracellular space] | several | - | WP_007570643.1 and WP_007570645.1 and WP_007570647.1 and WP_007570649.1 | -
Nitrite Reductase (NADH) | 5 H+ + 3 Nicotinamide adenine dinucleotide - reduced + Nitrite => 2 H2O + 3 Nicotinamide adenine dinucleotide + Ammonium | cytosol | 1.7.1.4 | WP_007579071.1 and WP_007579072.1 | -
Pyruvate oxidase | H2O + Pyruvate + Ubiquinone-8 => Acetate + CO2 + Ubiquinol-8 | cytosol | - | WP_007576591.1 | -
QRr | H+ + Nicotinamide adenine dinucleotide phosphate - reduced + Ubiquinone => Nicotinamide adenine dinucleotide phosphate + Ubiquinol | cytosol | - | WP_007570107.1 | -
Succinate dehydrogenase (irreversible) | Ubiquinone-8 + Succinate => Fumarate + Ubiquinol-8 | cytosol | - | WP_007574132.1 and WP_007574134.1 | -
Thioredoxin reductase (NADPH) | H+ + Nicotinamide adenine dinucleotide phosphate - reduced + Oxidized thioredoxin => Nicotinamide adenine dinucleotide phosphate + Reduced thioredoxin | cytosol | 1.8.1.9 | WP_007576849.1 or WP_007576911.1 or WP_007578285.1 or WP_040598928.1 or WP_081488294.1 | -
NADH dehydrogenase (menaquinone-8 & 0 protons) | H+ + Menaquinone 8 + Nicotinamide adenine dinucleotide - reduced => Menaquinol 8 + Nicotinamide adenine dinucleotide | cytosol | - | WP_007575134.1 | -
Nitrate reductase (Menaquinol-8) | 2 H+ [cytosol] + Menaquinol 8 [cytosol] + Nitrate [cytosol] => H2O [cytosol] + Menaquinone 8 [cytosol] + Nitrite [cytosol] + 2 H+ [extracellular space] | several | - | WP_007570643.1 and WP_007570645.1 and WP_007570647.1 and WP_007570649.1 | -
NADPH Quinone Reductase (Menaquinone-8) | H+ + Menaquinone 8 + Nicotinamide adenine dinucleotide phosphate - reduced => Menaquinol 8 + Nicotinamide adenine dinucleotide phosphate | cytosol | - | WP_007575134.1 | -

Genes: WP_007570636.1, WP_081488435.1, WP_007575134.1, WP_007575752.1, WP_007578480.1, WP_050897044.1, WP_007577342.1, WP_007577344.1, WP_050897299.1, WP_007570643.1, WP_007570645.1, WP_007570647.1, WP_007570649.1, WP_007579071.1, WP_007579072.1, WP_007576591.1, WP_007570107.1, WP_007574132.1, WP_007574134.1, WP_007576849.1, WP_007576911.1, WP_007578285.1, WP_040598928.1, WP_081488294.1

Subsystem: Oxidative Phosphorylation